Organism: Pseudomonas endophytica. Proteins placed by automatic annotation (unreviewed entries).

Sub-pathway: alpha-ribazole from 5,6-dimethylbenzimidazole
Step 1 of 2: nicotinate-nucleotide--dimethylbenzimidazole phosphoribosyltransferase (EC 2.4.2.21). Genes: cobT (AQS70_06330, A0A0Q0XBX0)
  5,6-dimethylbenzimidazole + nicotinate beta-D-ribonucleotide = alpha-ribazole 5'-phosphate + nicotinate + H(+) [RHEA:11196]

Pathway: alpha-ribazole biosynthesis (nucleoside biosynthesis) in Pseudomonas endophytica.
